Organism: Chenopodium quinoa
Source: MapMan bin assignment (PLAZA 5.0)

Genes assigned to this bin (2):
- AUR62016547
- LOC110687763 (FHA domain-containing protein FHA2-like)

MapMan bin: Chromatin organisation > nucleosome remodeling > ISWI chromatin remodeling complexes > ISWI-CRA complex > component FHA
Identifier: 12.4.2.3.3
Parent bin: Chromatin organisation > nucleosome remodeling > ISWI chromatin remodeling complexes > ISWI-CRA complex
